Organism: Prasinoderma coloniale
Source: MapMan bin assignment (PLAZA 5.0)

Genes assigned to this bin (1):
- PRCOL_00005986

MapMan bin: Vesicle trafficking > post-Golgi trafficking > clathrin coated vesicle (CCV) machinery > AP-2 cargo adaptor complex > large subunit alpha (AP2A)
Identifier: 22.3.1.3.1
Parent bin: Vesicle trafficking > post-Golgi trafficking > clathrin coated vesicle (CCV) machinery > AP-2 cargo adaptor complex
